Pathway: Mannose type O-glycan biosynthesis - Eutypa lata
KEGG pathway ela00515
Organism: Eutypa lata (Eukaryotes > Fungi > Ascomycetes > Sordariomycetes)
Derived from the reference map by orthology, which does not show that the pathway is active here.
Only part of this genome's gene assignments is listed here.
Class: Metabolism > Glycan biosynthesis and metabolism

## Reactions
  Dolichyl phosphate D-mannose + [Protein]-L-serine => (Man)1 (Ser/Thr)1. Dolichyl phosphate D-mannose + [Protein]-L-serine <=> Dolichyl phosphate + G13027 (R07620, EC 2.4.1.109). Catalysed by dolichyl-phosphate-mannose-protein mannosyltransferase: UCREL1_1721, UCREL1_669, UCREL1_9804.
